# Tafa5
Organism: Rattus norvegicus
Protein name: Chemokine-like protein TAFA-5

Receptors in cell-cell communication lists:
Fpr2: listed by ConnectomeDB2025; inferred from the human pair; PMID 29138422
Rnf167 (E3 ubiquitin-protein ligase RNF167): listed by ConnectomeDB2025; inferred from the human pair; PMID 36178190
S1pr2 (Sphingosine 1-phosphate receptor 2): listed by ConnectomeDB2025; inferred from the human pair; PMID 29453251